One subsystem of EMBL GEMs Sporolactobacillus terrae DSM 11697, a genome-scale metabolic model of Sporolactobacillus terrae DSM 11697: 3 reactions and 4 genes.
The model file names no subsystems; reactions are grouped by the subsystem or pathway that their identifiers have in BiGG, VMH, KEGG or MetaCyc, so a group may be only a fragment of its pathway.

reaction | equation | compartment | EC | gene rule | PMID
2-oxoisovalerate dehydrogenase (acylating; 4-methyl-2-oxopentaoate) | 4-Methyl-2-oxopentanoate + Coenzyme A + Nicotinamide adenine dinucleotide → CO2 + Nicotinamide adenine dinucleotide - reduced + Isovaleryl-CoA | cytosol | 1.2.1.25 | WP_028977538.1 and WP_028977539.1 and WP_028977541.1 and WP_051575332.1 | -
2-oxoisovalerate dehydrogenase (acylating; 3-methyl-2-oxobutanoate) | 3-Methyl-2-oxobutanoate + Coenzyme A + Nicotinamide adenine dinucleotide → CO2 + Nicotinamide adenine dinucleotide - reduced + Isobutyryl-CoA | cytosol | 1.2.1.25 | WP_028977538.1 and WP_028977539.1 and WP_028977541.1 and WP_051575332.1 | -
2-oxoisovalerate dehydrogenase (acylating; 3-methyl-2-oxopentanoate) | (S)-3-Methyl-2-oxopentanoate + Coenzyme A + Nicotinamide adenine dinucleotide → CO2 + Nicotinamide adenine dinucleotide - reduced + 2-Methylbutanoyl-CoA | cytosol | 1.2.1.25 | WP_028977538.1 and WP_028977539.1 and WP_028977541.1 and WP_051575332.1 | -

Subsystem: Valine, leucine and isoleucine degradation